Pathway: Nucleotide excision repair - Geobacter benzoatilyticus
KEGG pathway gbz03420
Organism: Geobacter benzoatilyticus (Prokaryotes > Bacteria > Thermodesulfobacteriota > Geobacter)
The steps and any description are KEGG's general ones. This genome's genes are matched to them by orthology.
Class: Genetic Information Processing > Replication and repair

[Genes]
mfd (JZM60_05340): transcription-repair coupling factor [K03723; EC 5.6.2.4]
uvrA (JZM60_01175): excinuclease ABC subunit UvrA [K03701]
uvrA (JZM60_04870): excinuclease ABC subunit UvrA [K03701]
uvrB (JZM60_03990): excinuclease ABC subunit UvrB [K03702]
uvrC (JZM60_04035): excinuclease ABC subunit UvrC [K03703]
JZM60_05705: UvrD-helicase domain-containing protein [K03657; EC 5.6.2.4]
polA (JZM60_02950): DNA polymerase I [K02335; EC 2.7.7.7]
ligA (JZM60_09845): NAD-dependent DNA ligase LigA [K01972; EC 6.5.1.2]
